Organism: Bradyrhizobium archetypum. Proteins placed by automatic annotation (unreviewed entries).

Member: acyl phosphate:glycerol-3-phosphate acyltransferase (EC 2.3.1.275). Genes: plsY (HCN50_24170, A0A7Y4H7X8)
  an acyl phosphate + sn-glycerol 3-phosphate = a 1-acyl-sn-glycero-3-phosphate + phosphate [RHEA:34075]
Member: phosphate acyltransferase (EC 2.3.1.274). Genes: plsX (HCN50_24610, A0A7Y4M422)
  a fatty acyl-[ACP] + phosphate = an acyl phosphate + holo-[ACP] [RHEA:42292]

Pathway: phospholipid metabolism (lipid metabolism) in Bradyrhizobium archetypum.
